Propanoate degradation in Marinobacter confluentis

Class: Organic acid metabolism. Proteins placed by automatic annotation (unreviewed entries).

Member: aconitate hydratase (EC 4.2.1.3); 2-methylisocitrate dehydratase (EC 4.2.1.99). Genes: E5Q11_01925 (A0A4Z1CCM4)
  citrate = D-threo-isocitrate [RHEA:10336]
  (2S,3R)-3-hydroxybutane-1,2,3-tricarboxylate = 2-methyl-cis-aconitate + H2O [RHEA:17941]
Member: methylisocitrate lyase (EC 4.1.3.30). Genes: prpB (E5Q11_02925, A0A4Z1BFJ1)
  (2S,3R)-3-hydroxybutane-1,2,3-tricarboxylate = pyruvate + succinate [RHEA:16809]
Member: 2-methylcitrate dehydratase (EC 4.2.1.79). Genes: E5Q11_02945 (A0A4Z1C2J4)
  (2S,3S)-2-methylcitrate = 2-methyl-cis-aconitate + H2O [RHEA:17725]
